AGORA2 Rothia dentocariosa M567: genome-scale metabolic model of Rothia dentocariosa M567 (version 2.01)
AGORA2 reconstructs the metabolism of human-associated microbes: drafts from KBase/ModelSEED refined with the DEMETER pipeline (Heinken et al. 2023, PMID 36658342).

The model has 1322 reactions, 1362 metabolites and 873 genes. Metabolites by compartment: cytosol 1244, extracellular space 118.

Subsystems (reactions, genes):
- Glycerophospholipid metabolism: 151, 35
- Exchange/demand reaction: 132, 112
- Transport, extracellular: 115, 85
- Fatty acid synthesis: 109, 18
- Cell wall biosynthesis: 53, 24
- Nucleotide interconversion: 49, 38
- Glycolysis/gluconeogenesis: 36, 40
- Valine, leucine, and isoleucine metabolism: 34, 30
- Folate metabolism: 29, 29
- Xenobiotics metabolism: 29, 23
- Arginine and proline metabolism: 22, 26
- Methionine and cysteine metabolism: 22, 24
- Ubiquinone and other terpenoid-quinone biosynthesis: 20, 10
- Flavonoid, isoflavonoid, and polyphenol metabolism: 20, 15
- Reactions with no subsystem: 19, 28
- Citric acid cycle: 18, 17
- Peptide metabolism: 18, 5
- Terpenoid backbone biosynthesis: 18, 16
- Pentose phosphate pathway: 17, 18
- Glycine, serine, alanine, and threonine metabolism: 15, 20
- Starch and sucrose metabolism: 15, 13
- Lysine metabolism: 13, 15
- Fructose and mannose metabolism: 13, 17
- Pyruvate metabolism: 13, 19
- CoA synthesis: 12, 12
- Aminosugar metabolism: 12, 11
- Tryptophan metabolism: 12, 17
- Miscellaneous: 12, 21
- Vitamin B2 metabolism: 12, 11
- Purine synthesis: 11, 13
- Phenylalanine metabolism: 11, 15
- Propanoate metabolism: 10, 19
- Glutamate metabolism: 10, 12
- Vitamin B12 metabolism: 10, 4
- Heme synthesis: 10, 10
- Thiamine metabolism: 10, 16
- NAD metabolism: 10, 11
- Vitamin B6 metabolism: 9, 9
- Pyrimidine synthesis: 9, 13
- Tyrosine metabolism: 8, 14
- Alanine and aspartate metabolism: 8, 7
- Pyrimidine catabolism: 7, 7
- Butanoate metabolism: 7, 6
- Pentose and glucuronate interconversions: 7, 8
- Beta-alanine metabolism: 6, 9
- Sulfur metabolism: 6, 9
- Histidine metabolism: 6, 7
- Urea cycle: 5, 7
- Glyoxylate and dicarboxylate metabolism: 4, 7
- Plant polysaccharide degradation: 4, 5
- Fatty acid oxidation: 4, 8
- Nucleotide salvage pathway: 4, 6
- Glutathione metabolism: 4, 8
- Phenylpropanoid biosynthesis: 4, 2
- Galactose metabolism: 4, 6
- Cholesterol metabolism: 4, 3
- Vitamin A metabolism: 4, 7
- Zeatin biosynthesis: 3, 3
- Fluorobenzoate degradation: 3, 2
- Purine catabolism: 3, 5
- Others: 3, 5
- Biotin metabolism: 3, 5
- Drug metabolism: 3, 4
- Bile acid metabolism: 3, 3
- Tetrahydrobiopterin metabolism: 3, 2
- Squalene and cholesterol synthesis: 3, 4
- Methane metabolism: 3, 2
- Nucleotide sugar metabolism: 3, 6
- Nitrogen metabolism: 3, 2
- ROS detoxification: 3, 7
- Tropane, piperidine and pyridine alkaloid biosynthesis: 2, 1
- Atrazine degradation: 2, 4
- Benzoate degradation: 2, 4
- Oxidative phosphorylation: 2, 6
- Nicotine degradation: 2, 2
- Ascorbate and aldarate metabolism: 2, 4
- tRNA Charging: 2, 3
- Bile acid synthesis: 2, 6
- Lipopolysaccharide biosynthesis: 2, 4
- Histone phosphorylation: 2, 4
- Limonene and pinene degradation: 2, 2
- Isoquinoline alkaloid biosynthesis: 2, 5
- Selenoamino acid metabolism: 2, 2
- Taurine and hypotaurine metabolism: 2, 3
- Unassigned: 2, 1
- Sphingolipid metabolism: 2, 1
- Carbon fixation pathways in prokaryotes: 1, 3
- Aminobenzoate degradation: 1, 1
- C5-branched dibasic acid metabolism: 1, 3
- Toluene degradation: 1, 1
- N-glycan degradation: 1, 1
- Geraniol degradation: 1, 2
- Steroid metabolism: 1, 1
- Biosynthesis of siderophore group nonribosomal peptides: 1, 1
- Primary amine metabolism: 1, 1
- Cyanoamino acid metabolism: 1, 2
- Inositol phosphate metabolism: 1, 1
- Lipoate metabolism: 1, 1
- Carbon fixation in photosynthetic organisms: 1, 1
- Melanin biosynthesis: 1, 1
- CoA catabolism: 1, 1